Axon guidance - Meriones unguiculatus (Mongolian gerbil)
KEGG pathway mun04360
Organism: Meriones unguiculatus (Mongolian gerbil) (Eukaryotes > Animals > Mammals > Rodents)
Derived from the reference map by orthology, which does not show that the pathway is active here.
Class: Organismal Systems > Development and regeneration

Interactions and regulation (reference wiring, genes placed by orthology)
  Key: -> activation, -| inhibition, => induced expression, =| repressed expression, --- binding, -+- dissociation, ..> indirect effect, -/- lost interaction, ... state change.
  Ntng1 --- Lrrc4c
  Ntn1 -> Dcc; the complex of Dcc + Unc5a group (Unc5a, Unc5b, Unc5c, Unc5d)
  Dcc -> Plcg1/Plcg2
  Dcc -> Ptk2 (phosphorylation)
  Dcc --- Nck1
  Nck1 --- Pak1 group (Pak1, Pak2, Pak3, Pak4, Pak5, Pak6)
  Ptk2 -> Fyn; Src
  Src -> Rac1/Rac2/Rac3; Cdc42
  Cdc42 -> Pak1 group; Ablim1/Ablim3/Ablim2
  Rac1/Rac2/Rac3 -> Pak1 group; Ablim1/Ablim3/Ablim2
  Fyn -> Rac1/Rac2/Rac3; Cdc42
  Fyn -| Rhoa/110540728 [RHOA]
  Rhoa/110540728 [RHOA] -> Rock1/Rock2
  Plcg1/Plcg2 -> Calcium cation (indirect effect)
  Calcium cation -> Ppp3cc group (Ppp3cc, Ppp3cb, Ppp3ca, Ppp3r1, Ppp3r2)
  Ppp3cc group -> Nfatc2/Nfatc3/Nfatc4 (dephosphorylation)
  Ntng2 --- Lrrc4
  Rgma -> Neo1
  Neo1 -> Ptk2
  Neo1 --- Arhgef12
  Ptk2 -> Rhoa/110540728 [RHOA] (indirect effect)
  Rock1/Rock2 -> Myl9 group (Myl9, 110539680 [MYL12], 110539681 [MYL12], 110550148 [MYL12]) (phosphorylation)
  Ptk2 -> Dcc; Unc5a group (phosphorylation)
  Unc5a group --- Ptpn11
  Src -> Dcc; Unc5a group (phosphorylation)
  Efna2 group (Efna2, Efna5, Efna1, 110550381 [EFNA]) -> Rasa1; Fyn; Epha1 group (Epha1, Epha2, Epha3, Epha4, Epha5, Epha6, Epha7, Epha8)
  Epha1 group -> Abl1; Rasa1; Ngef
  Ngef -> Rhoa/110540728 [RHOA]
  Ngef -| Rac1/Rac2/Rac3; Cdc42
  Rasa1 -| Hras group (Hras, Kras, Nras, 110544642 [NRAS])
  Hras group -> Mapk3/Mapk1 (indirect effect)
  Abl1 -> Enah
  Efnb2/Efnb3/Efnb1 -> Nck2; Ephb1 group (Ephb1, Ephb2, Ephb3, Ephb4, Ephb6)
  Nck2 -> Ptk2
  Ephb1 group -> Abl1; Rasa1; Ngef
  Cxcl12 -> Cxcr4
  Cxcr4 -> Gnai1/Gnai3/Gnai2
  Slit1 -> Robo2; Robo1
  Robo1 -> Srgap3/Srgap2/Srgap1; the complex of Nck2 + Pak1 group
  the complex of Nck2 + Pak1 group -> Rac1/Rac2/Rac3
  Srgap3/Srgap2/Srgap1 -| Cdc42
  Robo2 -> Srgap3/Srgap2/Srgap1; the complex of Nck2 + Pak1 group
  Slit2 -> Robo2; Robo1
  Robo3 -| Robo1
  Abl1 -> Enah; Robo2; Robo1 (phosphorylation)
  Pak1 group --- Nck2
  Sema3e group (Sema3e, Sema3g, Sema3a, Sema3c, Sema3b, Sema3f, Sema3d) -> Nrp1
  L1cam -> Nrp1
  Fes -> Plxna1 group (Plxna1, Plxna4, Plxna2, Plxna3); Dpysl2 (phosphorylation)
  Plxna1 group -> Rac1/Rac2/Rac3
  Plxna1 group --- Rnd1; Nrp1
  Pak1 group -> Limk1/Limk2 (phosphorylation)
  Limk1/Limk2 -| Cfl1/Cfl2 (phosphorylation)
  Rnd1 -| Rhoa/110540728 [RHOA]
  Fyn -> Plxna1 group; Cdk5 (phosphorylation)
  Cdk5 -> Dpysl2 (phosphorylation)
  Rhod -| Rnd1
  Rhod --- Plxna1 group
  Gsk3b -> Dpysl2 (phosphorylation)
  Sema4c group (Sema4c, Sema4a, Sema4g, Sema4b, Sema4d, Sema4f) -> Plxnb2/Plxnb3/Plxnb1
  Plxnb2/Plxnb3/Plxnb1 -| Rac1/Rac2/Rac3; Rras
  Plxnb2/Plxnb3/Plxnb1 --- Met; Rnd1; Arhgef12
  Rras -> Rhoa/110540728 [RHOA]
  Rhoa/110540728 [RHOA] -> Raf1 (indirect effect)
  Arhgef12 -> Rhoa/110540728 [RHOA]
  Rnd1 -> Rhoa/110540728 [RHOA]
  Sema7a -> Plxnc1; Itgb1
  Itgb1 -> Ptk2 (indirect effect)
  Ptk2 -> Mapk3/Mapk1 (indirect effect)
  Shh -> Ptch1; Boc
  Ptch1 -> Smo
  Smo -> Prkca
  Smo -> Calcium cation (indirect effect)
  Calcium cation -> Prkca
  Prkca -> Ilk (phosphorylation)
  Boc -> Smo
  Smo -> Fyn/Src (phosphorylation, indirect effect)
  Wnt5a/Wnt5b -> Fzd3; Ryk
  Ryk -> Calcium cation (indirect effect)
  Calcium cation -> Camk2b group (Camk2b, Camk2a, Camk2g, Camk2d)
  Fzd3 -> Calcium cation (indirect effect)
  Wnt4 -> Fzd3
  Fzd3 -> Pik3cb group (Pik3cb, Pik3ca, Pik3cd, Pik3r2, Pik3r1, Pik3r3) (indirect effect)
  Pik3cb group -> Pdpk1 (indirect effect)
  Pdpk1 -> the complex of Prkcz + Pard6a/Pard6b/Pard6g + Pard3 (indirect effect)
  the complex of Prkcz + Pard6a/Pard6b/Pard6g + Pard3 -| Gsk3b (phosphorylation)
  the complex of Bmp7 + Gdf7 -> the complex of Bmpr1b + Bmpr2
  the complex of Bmpr1b + Bmpr2 -> Limk1
  Limk1 -| Cfl1/Cfl2 (phosphorylation)
  Trpc1 group (Trpc1, Trpc3, Trpc4, Trpc5, Trpc6) -> Bmpr2
  Ppp3cc group -> Ssh1/Ssh2/Ssh3
  Ssh1/Ssh2/Ssh3 -> Cfl1/Cfl2 (dephosphorylation)
  Pard3 --- the complex of Prkcz + Pard6a/Pard6b/Pard6g

Genes
  Wnt4 (110545007): protein Wnt-4 [K00408]
  Wnt5a (110560692): protein Wnt-5a isoform X1 [K00444]
  Wnt5b (110562132): protein Wnt-5b [K00444]
  Pik3cb (110548394): phosphatidylinositol 4,5-bisphosphate 3-kinase catalytic subunit beta isoform isoform X1 [K00922; EC 2.7.1.153]
  Pik3ca (110556252): phosphatidylinositol 4,5-bisphosphate 3-kinase catalytic subunit alpha isoform [K00922; EC 2.7.1.153]
  Pik3cd (110565112): phosphatidylinositol 4,5-bisphosphate 3-kinase catalytic subunit delta isoform isoform X1 [K00922; EC 2.7.1.153]
  Plcg1 (110552794): 1-phosphatidylinositol 4,5-bisphosphate phosphodiesterase gamma-1 isoform X1 [K01116; EC 3.1.4.11]
  Cdk5 (110562558): cyclin-dependent kinase 5 [K02090; EC 2.7.11.22]
  Fzd3 (110559143): frizzled-3 isoform X1 [K02329]
  Pik3r2 (110549145): phosphatidylinositol 3-kinase regulatory subunit beta [K02649]
  Pik3r1 (110553683): phosphatidylinositol 3-kinase regulatory subunit alpha isoform X1 [K02649]
  Pik3r3 (110563512): phosphatidylinositol 3-kinase regulatory subunit gamma isoform X1 [K02649]
  Prkca (110555335): protein kinase C alpha type [K02677; EC 2.7.11.13]
  Hras (110553931): GTPase HRas isoform X1 [K02833]
  Gsk3b (110555390): glycogen synthase kinase-3 beta isoform X4 [K03083; EC 2.7.11.26]
  Cxcr4 (110555409): C-X-C chemokine receptor type 4 [K04189]
  Pard3 (110554854): partitioning defective 3 homolog isoform X1 [K04237]
  Ppp3cc (110551668): serine/threonine-protein phosphatase 2B catalytic subunit gamma isoform isoform X2 [K04348; EC 3.1.3.16]
  Ppp3cb (110551992): serine/threonine-protein phosphatase 2B catalytic subunit beta isoform isoform X4 [K04348; EC 3.1.3.16]
  Ppp3ca (110555973): protein phosphatase 3 catalytic subunit alpha isoform X1 [K04348; EC 3.1.3.16]
  Rasa1 (110564462): ras GTPase-activating protein 1 [K04352]
  Raf1 (110550814): RAF proto-oncogene serine/threonine-protein kinase isoform X2 [K04366; EC 2.7.11.1]
  Mapk3 (110547978): mitogen-activated protein kinase 3 [K04371; EC 2.7.11.24]
  Mapk1 (110553796): mitogen-activated protein kinase 1 isoform X2 [K04371; EC 2.7.11.24]
  Rac1 (110557417): ras-related C3 botulinum toxin substrate 1 isoform X1 [K04392]
  Cdc42 (110545010): cell division control protein 42 homolog isoform X2 [K04393]
  Pak1 (110547315): serine/threonine-protein kinase PAK 1 [K04409; EC 2.7.11.1]
  Pak2 (110553293): serine/threonine-protein kinase PAK 2 [K04410; EC 2.7.11.1]
  110540728: transforming protein RhoA-like isoform X1 [K04513]
  Rhoa (110565123): transforming protein RhoA isoform X2 [K04513]
  Rock1 (110564211): rho-associated protein kinase 1 isoform X1 [K04514; EC 2.7.11.39]
  Camk2b (110546095): calcium/calmodulin-dependent protein kinase type II subunit beta isoform X8 [K04515; EC 2.7.11.17]
  Camk2a (110546686): calcium/calmodulin-dependent protein kinase type II subunit alpha isoform X3 [K04515; EC 2.7.11.17]
  Camk2g (110551996): calcium/calmodulin-dependent protein kinase type II subunit gamma isoform X2 [K04515; EC 2.7.11.17]
  Camk2d (110565513): calcium/calmodulin-dependent protein kinase type II subunit delta isoform X1 [K04515; EC 2.7.11.17]
  Gnai1 (110539607): guanine nucleotide-binding protein G(i) subunit alpha-1 [K04630]
  Gnai3 (110545517): guanine nucleotide-binding protein G(i) subunit alpha-3 [K04630]
  Gnai2 (110564775): guanine nucleotide-binding protein G(i) subunit alpha-2 [K04630]
  Bmpr2 (110559103): bone morphogenetic protein receptor type-2 [K04671; EC 2.7.11.30]
  Trpc1 (110558276): transient receptor potential cation channel subfamily C member 1 [K04964]
  Trpc3 (110559636): short transient receptor potential channel 3 isoform X1 [K04966]
  Trpc4 (110542368): transient receptor potential cation channel subfamily C member 4 [K04967]
  Trpc5 (110565916): transient receptor potential cation channel subfamily C member 5 [K04968]
  Trpc6 (110540902): transient receptor potential cation channel subfamily C member 6 [K04969]
  Met (110558703): hepatocyte growth factor receptor [K05099; EC 2.7.10.1]
  Epha1 (110558415): ephrin type-A receptor 1 [K05102; EC 2.7.10.1]
  Epha2 (110543906): ephrin type-A receptor 2 [K05103; EC 2.7.10.1]
  Epha3 (110565328): ephrin type-A receptor 3 isoform X1 [K05104; EC 2.7.10.1]
  Epha4 (110549414): ephrin type-A receptor 4 isoform X1 [K05105; EC 2.7.10.1]
  Epha5 (110540001): ephrin type-A receptor 5 isoform X1 [K05106; EC 2.7.10.1]
  Epha6 (110558760): ephrin type-A receptor 6 isoform X1 [K05107; EC 2.7.10.1]
  Epha7 (110564951): ephrin type-A receptor 7 isoform X1 [K05108; EC 2.7.10.1]
  Epha8 (110545393): ephrin type-A receptor 8 isoform X1 [K05109; EC 2.7.10.1]
  Ephb1 (110561248): ephrin type-B receptor 1 [K05110; EC 2.7.10.1]
  Ephb2 (110545398): ephrin type-B receptor 2 isoform X4 [K05111; EC 2.7.10.1]
  Ephb3 (110549401): ephrin type-B receptor 3 [K05112; EC 2.7.10.1]
  Ephb4 (110540911): ephrin type-B receptor 4 isoform X1 [K05113; EC 2.7.10.1]
  Ephb6 (110558951): ephrin type-B receptor 6 [K05114; EC 2.7.10.1]
  Ryk (110558392): tyrosine-protein kinase RYK isoform X2 [K05128; EC 2.7.10.1]
  110550381: ephrin-A [K05462]
  Efna2 (110551374): ephrin-A2 [K05462]
  Efna5 (110551766): ephrin-A5 isoform X1 [K05462]
  Efna1 (110552024): ephrin-A1 isoform X1 [K05462]
  Efnb2 (110553065): ephrin-B [K05463]
  Efnb3 (110555155): ephrin-B [K05463]
  Efnb1 (110559164): ephrin-B [K05463]
  Fyn (110561016): tyrosine-protein kinase Fyn isoform X3 [K05703; EC 2.7.10.2]
  Src (110566227): proto-oncogene tyrosine-protein kinase Src isoform X2 [K05704; EC 2.7.10.2]
  Itgb1 (110554841): integrin beta-1 isoform X2 [K05719]
  Ptk2 (110542391): focal adhesion kinase 1 isoform X4 [K05725; EC 2.7.10.2]
  Pak3 (110541384): serine/threonine-protein kinase PAK 3 isoform X1 [K05733; EC 2.7.11.1]
  Pak4 (110552542): serine/threonine-protein kinase PAK 4 [K05734; EC 2.7.11.1]
  Pak6 (110550597): serine/threonine-protein kinase PAK 6 [K05735; EC 2.7.11.1]
  Pak5 (110540522): serine/threonine-protein kinase PAK 5 [K05736; EC 2.7.11.1]
  Limk1 (110554207): LIM domain kinase 1 isoform X1 [K05743; EC 2.7.11.1]
  Limk2 (110557623): LIM domain kinase 2 isoform X1 [K05744; EC 2.7.11.1]
  Enah (110546662): protein enabled homolog isoform X7 [K05746]
  Cfl1 (110549326): cofilin-1 [K05765]
  Cfl2 (110559680): cofilin-2 isoform X2 [K05765]
  Ssh1 (110553848): protein phosphatase Slingshot homolog 1 isoform X1 [K05766; EC 3.1.3.16, 3.1.3.48]
  Ssh2 (110557996): protein phosphatase Slingshot homolog 2 isoform X2 [K05766; EC 3.1.3.16, 3.1.3.48]
  Ssh3 (110560349): protein phosphatase Slingshot homolog 3 isoform X1 [K05766; EC 3.1.3.16, 3.1.3.48]
  Plcg2 (110550263): 1-phosphatidylinositol 4,5-bisphosphate phosphodiesterase gamma-2 [K05859; EC 3.1.4.11]
  Pard6a (110546243): partitioning defective 6 homolog alpha isoform X1 [K06093]
  Pard6b (110548902): partitioning defective 6 homolog beta isoform X2 [K06093]
  Pard6g (110550266): partitioning defective 6 homolog gamma isoform X1 [K06093]
  Ptch1 (110551759): protein patched homolog 1 isoform X1 [K06225]
  Smo (110550982): smoothened homolog [K06226]
  Ppp3r1 (110558957): calcineurin subunit B type 1 [K06268]
  Ppp3r2 (110561325): calcineurin subunit B type 2 [K06268]
  Ilk (110559582): integrin-linked protein kinase isoform X1 [K06272; EC 2.7.11.1]
  Pdpk1 (110553013): 3-phosphoinositide-dependent protein kinase 1 [K06276; EC 2.7.11.1]
  Sema4c (110545450): semaphorin-4C isoform X1 [K06521]
  Sema4a (110548984): semaphorin-4A isoform X1 [K06521]
  Sema4g (110556101): semaphorin-4G [K06521]
  Sema4b (110558675): semaphorin-4B [K06521]
  Sema4d (110559072): semaphorin-4D isoform X1 [K06521]
  Sema4f (110561609): semaphorin-4F isoform X1 [K06521]
  Sema7a (110558527): semaphorin-7A isoform X1 [K06529]
  L1cam (110560447): neural cell adhesion molecule L1 isoform X2 [K06550]
  Plxnc1 (110553461): plexin-C1 isoform X1 [K06572]
  Abl1 (110558915): tyrosine-protein kinase ABL1 isoform X1 [K06619; EC 2.7.10.2]
  Nrp1 (110554842): neuropilin-1 isoform X1 [K06724]
  Robo1 (110555690): roundabout, axon guidance receptor 1 [K06753]
  Robo2 (110564318): roundabout, axon guidance receptor 2 [K06754]
  Robo3 (110549443): roundabout, axon guidance receptor 3 [K06755]
  Dcc (110562838): netrin receptor DCC isoform X1 [K06765]
  Neo1 (110556135): neogenin isoform X1 [K06766]
  Plxna1 (110554293): plexin A [K06820]
  Plxna4 (110554415): plexin A [K06820]
  Plxna2 (110558921): plexin A [K06820]
  Plxna3 (110562531): plexin A [K06820]
  Plxnb2 (110549661): plexin B [K06821]
  Plxnb3 (110560455): plexin B [K06821]
  Plxnb1 (110565691): plexin B [K06821]
  Slit1 (110556646): slit 1 [K06838]
  Slit2 (110539991): slit 2 [K06839]
  Sema3e (110541331): semaphorin 3 [K06840]
  Sema3g (110547588): semaphorin 3 [K06840]
  Sema3a (110555932): semaphorin 3 [K06840]
  Sema3c (110564450): semaphorin 3 [K06840]
  Sema3b (110564714): semaphorin 3 [K06840]
  Sema3f (110564807): semaphorin 3 [K06840]
  Sema3d (110566470): semaphorin 3 [K06840]
  Sema5b (110547243): semaphorin 5 [K06841]
  Sema5a (110561080): semaphorin 5 [K06841]
  Sema6d (110545296): semaphorin 6 [K06842]
  Sema6b (110546233): semaphorin 6 [K06842]
  Sema6a (110560462): semaphorin 6 [K06842]
  Sema6c (110560788): semaphorin 6 [K06842]
  Ntn1 (110551716): netrin 1 [K06843]
  Ntn4 (110554933): netrin 4 [K06845]
  Ptpn11 (110546380): tyrosine-protein phosphatase non-receptor type 11 isoform X1 [K07293; EC 3.1.3.48]
  Nck1 (110555024): cytoplasmic protein NCK1 isoform X2 [K07365]
  Ablim1 (110545119): actin-binding LIM protein [K07520]
  Ablim3 (110546691): actin-binding LIM protein [K07520]
  Ablim2 (110559472): actin-binding LIM protein [K07520]
  Unc5a (110549758): netrin receptor unc-5 [K07521]
  Unc5b (110558086): netrin receptor unc-5 [K07521]
  Unc5c (110561308): netrin receptor unc-5 [K07521]
  Unc5d (110563645): netrin receptor unc-5 [K07521]
  Ntng1 (110558871): netrin-G1 isoform X5 [K07522]
  Lrrc4c (110563442): leucine-rich repeat-containing protein 4C [K07523]
  Ngef (110552960): ephexin-1 isoform X1 [K07525]
  Srgap3 (110548319): SLIT-ROBO Rho GTPase-activating protein 3 isoform X1 [K07526]
  Srgap2 (110550323): SLIT-ROBO Rho GTPase-activating protein 2 isoform X1 [K07526]
  Srgap1 (110559645): SLIT-ROBO Rho GTPase-activating protein 1 isoform X1 [K07526]
  Fes (110553387): tyrosine-protein kinase Fes/Fps isoform X1 [K07527; EC 2.7.10.2]
  Dpysl2 (110559309): dihydropyrimidinase-related protein 2 [K07528]
  Rhod (110560345): Ras homolog gene family, member D [K07530]
  Rnd1 (110547389): Rho family GTPase 1 [K07531]
  Arhgef12 (110548553): rho guanine nucleotide exchange factor 12 isoform X1 [K07532]
  Kras (110558913): GTPase KRas isoform X1 [K07827]
  110544642: GTPase NRas [K07828]
  Nras (110544765): GTPase NRas [K07828]
  Rras (110546864): ras-related protein R-Ras isoform X1 [K07829]
  Rac2 (110548466): ras-related C3 botulinum toxin substrate 2 [K07860]
  Rac3 (110548820): ras-related C3 botulinum toxin substrate 3 [K07861]
  Cxcl12 (110565182): stromal cell-derived factor 1 isoform X1 [K10031]
  Shh (110560215): sonic hedgehog protein [K11988]
  Myl9 (110556939): myosin regulatory light polypeptide 9 [K12755]
  110539680: myosin regulatory light chain 12 [K12757]
  110539681: myosin regulatory light chain 12 [K12757]
  110550148: myosin regulatory light chain 12 [K12757]
  Bmpr1b (110561307): bone morphogenetic protein receptor type-1B isoform X1 [K13578; EC 2.7.11.30]
  Lrrc4 (110560587): leucine-rich repeat-containing protein 4 [K16351]
  Ntng2 (110551666): netrin-G2 isoform X2 [K16359]
  Bmp7 (110556360): bone morphogenetic protein 7 [K16621]
  Nfatc2 (110547352): nuclear factor of activated T-cells, cytoplasmic 2 isoform X1 [K17332]
  Nfatc3 (110545902): nuclear factor of activated T-cells, cytoplasmic 3 isoform X1 [K17333]
  Nfatc4 (110543951): nuclear factor of activated T-cells, cytoplasmic 4 isoform X1 [K17334]
  Rock2 (110541556): rho-associated protein kinase 2 [K17388; EC 2.7.11.39]
  Prkcz (110559875): protein kinase C zeta type isoform X3 [K18952; EC 2.7.11.13]
  Nck2 (110559035): cytoplasmic protein NCK2 [K19862]
  Gdf7 (110558065): growth/differentiation factor 7 [K20013]
  Boc (110542356): brother of CDO isoform X1 [K20020]
  Rgma (110562735): repulsive guidance molecule A isoform X1 [K23096]
